Pathway: Benzoate degradation - Spirosoma montaniterrae
KEGG pathway smon00362
Organism: Spirosoma montaniterrae (Prokaryotes > Bacteria > Bacteroidota > Spirosoma)
Genes are placed on KEGG's reference pathway by orthology. The organism may not use every step.
Class: Metabolism > Xenobiotics biodegradation and metabolism

[Reactions]
Catechol => 2-Hydroxymuconate semialdehyde. Catechol + Oxygen <=> 2-Hydroxymuconate semialdehyde (R00816, EC 1.13.11.2). Catalysed by catechol 2,3-dioxygenase: AWR27_17735.
3-Oxoadipyl-CoA => Succinyl-CoA + Acetyl-CoA. Succinyl-CoA + Acetyl-CoA <=> CoA + 3-Oxoadipyl-CoA (R00829, EC 2.3.1.16). Catalysed by acetyl-CoA acyltransferase: AWR27_18880.
3,4-Dihydroxybenzoate => 3-Carboxy-cis,cis-muconate. 3,4-Dihydroxybenzoate + Oxygen <=> 3-Carboxy-cis,cis-muconate (R01631, EC 1.13.11.3). Catalysed by protocatechuate 3,4-dioxygenase, beta subunit: AWR27_08010.
Parapyruvate => Pyruvate. Parapyruvate <=> 2 Pyruvate (R00008, EC 4.1.3.17). Catalysed by 4-hydroxy-4-methyl-2-oxoglutarate aldolase: AWR27_00690, AWR27_16120.
3-Hydroxypimeloyl-CoA => 3-Oxopimeloyl-CoA. 3-Hydroxypimeloyl-CoA + NAD+ <=> 3-Oxopimeloyl-CoA + NADH + H+ (R05305, EC 1.1.1.35). Catalysed by 3-hydroxyacyl-CoA dehydrogenase / enoyl-CoA hydratase / 3-hydroxybutyryl-CoA epimerase: AWR27_18415; 3-hydroxyacyl-CoA dehydrogenase: AWR27_19225.
3-Oxopimeloyl-CoA => Glutaryl-CoA. 3-Oxopimeloyl-CoA + CoA <=> Glutaryl-CoA + Acetyl-CoA (R05586, EC 2.3.1.16). Catalysed by acetyl-CoA acyltransferase: AWR27_18880.
Glutaryl-CoA => Crotonoyl-CoA. Glutaryl-CoA + Electron-transferring flavoprotein <=> Crotonoyl-CoA + Reduced electron-transferring flavoprotein + CO2 (R02488, EC 1.3.8.6). Catalysed by glutaryl-CoA dehydrogenase: AWR27_07610.
Crotonoyl-CoA => (S)-3-Hydroxybutanoyl-CoA. (S)-3-Hydroxybutanoyl-CoA <=> Crotonoyl-CoA + H2O (R03026, EC 4.2.1.17). Catalysed by 3-hydroxyacyl-CoA dehydrogenase / enoyl-CoA hydratase / 3-hydroxybutyryl-CoA epimerase: AWR27_18415.
(S)-3-Hydroxybutanoyl-CoA => Acetoacetyl-CoA. (S)-3-Hydroxybutanoyl-CoA + NADP+ <=> Acetoacetyl-CoA + NADPH + H+ (R01976, EC 1.1.1.157). Catalysed by 3-hydroxybutyryl-CoA dehydrogenase: AWR27_04620.
Acetoacetyl-CoA => Acetyl-CoA. 2 Acetyl-CoA <=> CoA + Acetoacetyl-CoA (R00238, EC 2.3.1.16, 2.3.1.9). Catalysed by acetyl-CoA C-acetyltransferase: AWR27_04240, AWR27_18405; acetyl-CoA acyltransferase: AWR27_18880.
4-Carboxy-4-hydroxy-2-oxoadipate <=> Oxaloacetate + Pyruvate (R00350, EC 4.1.3.17). Catalysed by 4-hydroxy-4-methyl-2-oxoglutarate aldolase: AWR27_00690, AWR27_16120.
3-Sulfocatechol => 2-Hydroxymuconate. 3-Sulfocatechol + Oxygen + H2O <=> 2-Hydroxymuconate + Sulfite (R07795, EC 1.13.11.2). Catalysed by catechol 2,3-dioxygenase: AWR27_17735.
